MapMan bin: Protein modification
Species: Fragaria vesca
Database: MapMan bin assignment (PLAZA 5.0)
Identifier: 18
Child terms with annotated genes: Protein modification > glycosylation (65); Protein modification > methylation (3); Protein modification > targeting peptide maturation (45); Protein modification > cysteine disulfide formation (14); Protein modification > protein folding (50); Protein modification > acetylation (11); Protein modification > lipidation (31); Protein modification > phosphorylation (1010); Protein modification > ADP-ribosylation (5); Protein modification > tyrosine sulfation (1); Protein modification > S-nitrosylation (3); Protein modification > S-glutathionylation (24); Protein modification > hydroxylation (9)

Protein modification > glycosylation (65):
- FvH4_2g08270
- FvH4_2g10631
- FvH4_6g47620
- FvH4_6g05471
- FvH4_2g21250
- FvH4_6g19470
- FvH4_3g41750
- FvH4_7g09360
- FvH4_3g12320
- FvH4_2g28760
- FvH4_4g17080
- FvH4_1g27600
- FvH4_7g22450
- FvH4_1g24650
- FvH4_2g28340
- FvH4_2g10640
- FvH4_3g18220
- FvH4_3g02600
- FvH4_6g24760
- FvH4_3g45911
- FvH4_5g15890
- FvH4_4g35520
- FvH4_5g39620
- FvH4_3g38480
- FvH4_2g08200
- FvH4_6g49910
- FvH4_3g11981
- FvH4_6g40640
- FvH4_1g25070
- FvH4_5g10320
- FvH4_4g31270
- FvH4_7g24680
- FvH4_2g00930
- FvH4_2g18550
- FvH4_3g16570
- FvH4_7g30880
- FvH4_7g03230
- FvH4_5g03830
- FvH4_3g04990
- FvH4_3g18450
- FvH4_4g23960
- FvH4_4g07060
- FvH4_2g16770
- FvH4_6g47570
- FvH4_7g19320
- FvH4_3g23790
- FvH4_6g47580
- FvH4_6g01310
- FvH4_2g05930
- FvH4_5g25900
- FvH4_6g13910
- FvH4_5g30090
- FvH4_6g37151
- FvH4_3g06150
- FvH4_5g31230
- FvH4_5g25240
- FvH4_7g21240
- FvH4_7g08900
- FvH4_1g05850
- FvH4_2g25370
- FvH4_6g10990
- FvH4_5g27531
- FvH4_5g18380
- FvH4_2g08440
- FvH4_2g40081

Protein modification > methylation (3):
FvH4_1g03880 FvH4_3g16510 FvH4_5g18820

Protein modification > targeting peptide maturation (45):
FvH4_1g03470, FvH4_1g04510, FvH4_1g04670, FvH4_1g06540, FvH4_1g06970, FvH4_1g28520, FvH4_1g29640, FvH4_1g30060, FvH4_1g30291, FvH4_2g06380, FvH4_2g08820, FvH4_2g09970, FvH4_2g27640, FvH4_2g36110, FvH4_2g40680, FvH4_2g40940, FvH4_3g04510, FvH4_3g05970, FvH4_3g06310, FvH4_3g13520, FvH4_3g17310, FvH4_4g05180, FvH4_4g11160, FvH4_4g11392, FvH4_4g11900,
FvH4_4g23930, FvH4_5g02620, FvH4_5g13800, FvH4_6g05520, FvH4_6g07800, FvH4_6g11550, FvH4_6g23140, FvH4_6g28771, FvH4_6g30010, FvH4_6g32600, FvH4_6g43160, FvH4_6g47100, FvH4_7g03800, FvH4_7g14350, FvH4_7g24030, FvH4_7g24220, FvH4_7g27930, FvH4_7g29650, FvH4_7g29750, FvH4_7g29810

Protein modification > cysteine disulfide formation (14):
FvH4_1g10920, FvH4_2g38630, FvH4_4g37330, FvH4_3g05200, FvH4_4g32120, FvH4_6g31670, FvH4_6g07230, FvH4_2g27200, FvH4_3g32410, FvH4_3g33160, FvH4_6g41940, FvH4_5g30970, FvH4_2g03990, FvH4_2g06130

Protein modification > protein folding (50):
- FvH4_1g15560
- FvH4_1g17680
- FvH4_1g21630
- FvH4_1g26090
- FvH4_2g01460
- FvH4_2g01940
- FvH4_2g06830
- FvH4_2g11800
- FvH4_2g18150
- FvH4_2g18170
- FvH4_2g22860
- FvH4_2g29630
- FvH4_2g31480
- FvH4_2g32840
- FvH4_3g13210
- FvH4_3g15530
- FvH4_3g20740
- FvH4_3g22200
- FvH4_3g23540
- FvH4_3g24280
- FvH4_3g27810
- FvH4_3g30141
- FvH4_3g38580
- FvH4_4g00620
- FvH4_4g09390
- FvH4_4g10650
- FvH4_4g12830
- FvH4_4g22550
- FvH4_4g23300
- FvH4_4g30970
- FvH4_5g17190
- FvH4_5g25880
- FvH4_6g02290
- FvH4_6g12640
- FvH4_6g17331
- FvH4_6g19480
- FvH4_6g24550
- FvH4_6g38851
- FvH4_6g42250
- FvH4_6g50590
- FvH4_7g01260
- FvH4_7g03600
- FvH4_7g09860
- FvH4_7g11890
- FvH4_7g12100
- FvH4_7g21680
- FvH4_7g21700
- FvH4_7g22820
- FvH4_7g24460
- FvH4_7g28142

Protein modification > acetylation (11):
- FvH4_6g30900
- FvH4_7g01790
- FvH4_7g19440
- FvH4_5g17800
- FvH4_1g02530
- FvH4_7g34080
- FvH4_7g23890
- FvH4_2g23390
- FvH4_3g39760
- FvH4_6g54330
- FvH4_1g29180

Protein modification > lipidation (31):
- FvH4_5g04770
- FvH4_6g50180
- FvH4_2g18680
- FvH4_6g50640
- FvH4_6g51190
- FvH4_5g18980
- FvH4_3g44841
- FvH4_7g08700
- FvH4_7g18930
- FvH4_2g14913
- FvH4_1g22930
- FvH4_5g29260
- FvH4_6g02380
- FvH4_4g09660
- FvH4_2g18730
- FvH4_2g10900
- FvH4_1g07930
- FvH4_1g02030
- FvH4_4g21830
- FvH4_1g10271
- FvH4_5g22760
- FvH4_6g28300
- FvH4_6g24900
- FvH4_6g19460
- FvH4_4g10680
- FvH4_1g24860
- FvH4_3g45430
- FvH4_7g22110
- FvH4_5g18940
- FvH4_5g01570
- FvH4_2g15820

Protein modification > phosphorylation (1010):
FvH4_6g49270, FvH4_3g06940, FvH4_2g26490, FvH4_6g03470, FvH4_7g27190, FvH4_6g50600, FvH4_5g20700, FvH4_2g06910, FvH4_2g15570, FvH4_4g08480, FvH4_3g22730, FvH4_6g39000, FvH4_6g28460, FvH4_6g29550, FvH4_3g17840, FvH4_6g23490, FvH4_3g19870, FvH4_7g14700, FvH4_3g27670, FvH4_1g11780, FvH4_7g30900, FvH4_7g08260, FvH4_5g09220, FvH4_7g23060, FvH4_1g01790,
FvH4_7g17350, FvH4_1g20740, FvH4_1g26110, FvH4_2g27700, FvH4_2g39760, FvH4_4g32501, FvH4_1g26680, FvH4_5g34560, FvH4_6g17500, FvH4_3g10412, FvH4_2g13450, FvH4_4g29800, FvH4_3g35970, FvH4_6g37710, FvH4_2g08640, FvH4_4g24551, FvH4_3g02834, FvH4_3g06830, FvH4_4g17690, FvH4_2g08720, FvH4_4g14540, FvH4_3g03370, FvH4_6g12880, FvH4_4g25400, FvH4_1g19550,
FvH4_7g22570, FvH4_5g33590, FvH4_4g17410, FvH4_3g03590, FvH4_1g07990, FvH4_5g27161, FvH4_7g27110, FvH4_6g09451, FvH4_4g11140, FvH4_5g20490, FvH4_6g37490, FvH4_5g25750, FvH4_7g14010, FvH4_6g31540, FvH4_6g12890, FvH4_5g03980, FvH4_5g25320, FvH4_1g20640, FvH4_7g17870, FvH4_6g00430, FvH4_4g35360, FvH4_7g15980, FvH4_3g02440, FvH4_5g14520, FvH4_5g37510,
FvH4_1g23160, FvH4_7g24510, FvH4_1g27840, FvH4_6g44109, FvH4_3g02754, FvH4_7g02631, FvH4_3g31760, FvH4_1g01000, FvH4_3g10286, FvH4_3g41420, FvH4_7g05410, FvH4_6g05470, FvH4_4g31730, FvH4_5g37270, FvH4_2g29620, FvH4_5g08470, FvH4_7g07841, FvH4_1g27800, FvH4_7g28910, FvH4_6g51060, FvH4_3g15980, FvH4_5g05510, FvH4_3g23881, FvH4_7g09090, FvH4_4g09060,
FvH4_3g37400, FvH4_6g53170, FvH4_7g31880, FvH4_7g24160, FvH4_6g37492, FvH4_2g21180, FvH4_2g29861, FvH4_4g15470, FvH4_6g09530, FvH4_3g15410, FvH4_3g35210, FvH4_2g27940, FvH4_2g20490, FvH4_6g50820, FvH4_5g05240, FvH4_4g11370, FvH4_4g31760, FvH4_6g42900, FvH4_3g38990, FvH4_4g07910, FvH4_3g19370, FvH4_1g08010, FvH4_1g15620, FvH4_6g02160, FvH4_3g34150,
FvH4_7g24240, FvH4_6g23540, FvH4_5g12331, FvH4_7g28580, FvH4_7g27920, FvH4_7g23370, FvH4_2g30110, FvH4_5g14410, FvH4_6g36180, FvH4_7g14382, FvH4_2g36530, FvH4_7g27220, FvH4_7g27530, FvH4_6g37800, FvH4_5g28120, FvH4_6g01540, FvH4_2g12390, FvH4_4g03560, FvH4_6g44950, FvH4_6g37670, FvH4_1g26700, FvH4_5g33970, FvH4_1g20310, FvH4_5g05520, FvH4_4g37310,
FvH4_4g26070, FvH4_2g29871, FvH4_6g21020, FvH4_6g37780, FvH4_1g22080, FvH4_6g15920, FvH4_3g41030, FvH4_2g02540, FvH4_3g16880, FvH4_4g22870, FvH4_1g24310, FvH4_2g15800, FvH4_1g07970, FvH4_7g11610, FvH4_3g03482, FvH4_3g21400, FvH4_5g21740, FvH4_1g03090, FvH4_6g47850, FvH4_1g30310, FvH4_7g31810, FvH4_6g29580, FvH4_5g28640, FvH4_7g33120, FvH4_7g00210,
FvH4_3g02774, FvH4_7g30240, FvH4_5g01410, FvH4_1g07160, FvH4_6g07050, FvH4_4g24560, FvH4_6g37430, FvH4_4g07970, FvH4_7g34270, FvH4_6g29581, FvH4_1g28920, FvH4_6g11640, FvH4_2g36370, FvH4_4g00400, FvH4_6g08390, FvH4_4g08900, FvH4_5g31360, FvH4_2g01230, FvH4_6g11683, FvH4_6g46620, FvH4_1g19500, FvH4_3g40260, FvH4_3g13410, FvH4_6g28550, FvH4_2g29560,
FvH4_7g33760, FvH4_3g26630, FvH4_6g06180, FvH4_7g33790, FvH4_5g33580, FvH4_3g44020, FvH4_3g07560, FvH4_4g27640, FvH4_6g16640, FvH4_6g08970, FvH4_2g31950, FvH4_3g03231, FvH4_7g23250, FvH4_7g22592, FvH4_3g30170, FvH4_3g01460, FvH4_2g39080, FvH4_2g31460, FvH4_2g16880, FvH4_3g37010, FvH4_3g02130, FvH4_6g42080, FvH4_5g14110, FvH4_6g49690, FvH4_3g40220,
FvH4_3g03431, FvH4_6g49010, FvH4_6g21920, FvH4_6g09630, FvH4_6g27640, FvH4_5g28710, FvH4_3g03323, FvH4_6g10960, FvH4_5g02470, FvH4_4g23170, FvH4_1g25340, FvH4_6g46570, FvH4_7g19680, FvH4_4g22030, FvH4_6g22130, FvH4_3g02870, FvH4_7g21250, FvH4_7g02801, FvH4_4g17950, FvH4_6g32430, FvH4_6g34900, FvH4_6g10560, FvH4_3g37410, FvH4_3g24340, FvH4_3g20230,
FvH4_6g18041, FvH4_1g09940, FvH4_7g22540, FvH4_1g01070, FvH4_6g32280, FvH4_6g28380, FvH4_3g15440, FvH4_6g29821, FvH4_1g13890, FvH4_6g54381, FvH4_3g03241, FvH4_6g37550, FvH4_3g03432, FvH4_6g31370, FvH4_3g11130, FvH4_4g14580, FvH4_3g21590, FvH4_6g33080, FvH4_2g23010, FvH4_3g02770, FvH4_6g05990, FvH4_6g26380, FvH4_5g11251, FvH4_4g32730, FvH4_3g06100,
FvH4_6g27490, FvH4_6g42590, FvH4_6g38990, FvH4_5g08310, FvH4_5g25660, FvH4_6g26520, FvH4_1g00360, FvH4_4g14280, FvH4_7g31910, FvH4_7g29920, FvH4_3g15930, FvH4_3g35990, FvH4_2g20190, FvH4_3g32550, FvH4_7g20570, FvH4_4g31950, FvH4_5g14470, FvH4_5g29850, FvH4_6g29630, FvH4_7g19030, FvH4_7g25640, FvH4_5g27182, FvH4_4g21530, FvH4_7g27510, FvH4_1g10190,
FvH4_2g30840, FvH4_2g24300, FvH4_4g05590, FvH4_3g00390, FvH4_3g31710, FvH4_3g10360, FvH4_5g30840, FvH4_6g46580, FvH4_1g04840, FvH4_3g09060, FvH4_3g10470, FvH4_5g36721, FvH4_1g01730, FvH4_6g41240, FvH4_2g33840, FvH4_1g14260, FvH4_5g06441, FvH4_4g29510, FvH4_6g44190, FvH4_4g24010, FvH4_3g26300, FvH4_4g35390, FvH4_2g35730, FvH4_2g12660, FvH4_2g37880,
FvH4_2g13090, FvH4_3g45210, FvH4_6g01930, FvH4_7g22900, FvH4_2g40540, FvH4_4g26710, FvH4_5g36724, FvH4_3g19600, FvH4_3g07110, FvH4_3g21320, FvH4_3g07630, FvH4_6g51650, FvH4_4g29970, FvH4_2g35180, FvH4_2g36931, FvH4_1g00480, FvH4_3g10610, FvH4_4g26970, FvH4_2g21130, FvH4_2g05941, FvH4_5g03050, FvH4_1g23130, FvH4_6g33370, FvH4_3g03420, FvH4_6g11400,
FvH4_3g41300, FvH4_1g26420, FvH4_3g34270, FvH4_6g20800, FvH4_2g09700, FvH4_2g36300, FvH4_5g20770, FvH4_2g13190, FvH4_4g02221, FvH4_7g14384, FvH4_2g39360, FvH4_6g12470, FvH4_7g29910, FvH4_3g23890, FvH4_2g24460, FvH4_3g04830, FvH4_6g51490, FvH4_6g02670, FvH4_2g31490, FvH4_3g03320, FvH4_5g38970, FvH4_6g23640, FvH4_4g19450, FvH4_6g44244, FvH4_4g10760,
FvH4_2g33830, FvH4_2g23090, FvH4_4g26880, FvH4_6g37660, FvH4_6g46190, FvH4_5g10990, FvH4_3g03433, FvH4_4g17050, FvH4_4g26840, FvH4_5g28850, FvH4_6g53140, FvH4_6g11340, FvH4_1g00610, FvH4_5g00660, FvH4_6g22660, FvH4_7g24243, FvH4_7g18410, FvH4_3g23100, FvH4_1g23971, FvH4_5g21630, FvH4_3g06810, FvH4_5g06280, FvH4_1g10940, FvH4_6g39032, FvH4_3g03430,
FvH4_2g05270, FvH4_2g05840, FvH4_3g25460, FvH4_6g02090, FvH4_7g26210, FvH4_5g32800, FvH4_6g07960, FvH4_2g29878, FvH4_2g19020, FvH4_2g41050, FvH4_3g38710, FvH4_7g24151, FvH4_2g18040, FvH4_2g12500, FvH4_1g08020, FvH4_3g19390, FvH4_2g35060, FvH4_3g03481, FvH4_3g13780, FvH4_6g08381, FvH4_5g17200, FvH4_7g07280, FvH4_2g09270, FvH4_3g37911, FvH4_6g09001,
FvH4_1g02470, FvH4_6g17420, FvH4_1g28910, FvH4_7g26460, FvH4_4g25430, FvH4_1g17120, FvH4_2g29545, FvH4_2g00710, FvH4_6g09920, FvH4_2g17160, FvH4_2g12540, FvH4_6g41800, FvH4_4g17580, FvH4_7g13360, FvH4_3g42710, FvH4_5g06570, FvH4_3g10800, FvH4_4g26841, FvH4_3g21260, FvH4_7g23530, FvH4_3g01140, FvH4_3g23620, FvH4_3g39140, FvH4_6g44107, FvH4_3g02751,
FvH4_7g24520, FvH4_1g10220, FvH4_3g39310, FvH4_3g13270, FvH4_6g11670, FvH4_6g13630, FvH4_5g08190, FvH4_4g25730, FvH4_6g12940, FvH4_6g39031, FvH4_4g08510, FvH4_2g23201, FvH4_6g17330, FvH4_2g24291, FvH4_7g27270, FvH4_6g12930, FvH4_2g29050, FvH4_2g37600, FvH4_6g22010, FvH4_3g03502, FvH4_5g03900, FvH4_7g10370, FvH4_6g35570, FvH4_3g10463, FvH4_2g14210,
FvH4_2g19620, FvH4_5g01670, FvH4_4g00270, FvH4_1g14540, FvH4_5g17570, FvH4_4g08870, FvH4_2g10223, FvH4_7g27030, FvH4_6g10160, FvH4_5g27020, FvH4_7g05490, FvH4_2g28240, FvH4_1g25560, FvH4_5g15570, FvH4_7g24950, FvH4_6g17650, FvH4_7g25950, FvH4_6g21560, FvH4_4g32990, FvH4_6g07040, FvH4_7g24530, FvH4_6g01320, FvH4_2g18351, FvH4_4g00810, FvH4_5g21570,
FvH4_4g03790, FvH4_3g06370, FvH4_2g38230, FvH4_4g00150, FvH4_7g14930, FvH4_1g16410, FvH4_6g46610, FvH4_3g31260, FvH4_6g34010, FvH4_6g46640, FvH4_4g23810, FvH4_5g06170, FvH4_2g41182, FvH4_4g33170, FvH4_5g13060, FvH4_5g37600, FvH4_3g10340, FvH4_3g39710, FvH4_2g12190, FvH4_6g46700, FvH4_2g21160, FvH4_2g29070, FvH4_2g15670, FvH4_4g03850, FvH4_4g18870,
FvH4_7g19760, FvH4_3g17440, FvH4_5g06700, FvH4_4g01520, FvH4_4g17600, FvH4_7g12490, FvH4_4g27700, FvH4_3g00260, FvH4_6g10040, FvH4_3g26940, FvH4_5g37520, FvH4_5g00970, FvH4_6g42720, FvH4_7g17430, FvH4_3g11180, FvH4_1g07860, FvH4_3g40970, FvH4_1g16150, FvH4_3g24040, FvH4_4g19800, FvH4_3g06801, FvH4_7g14380, FvH4_1g21070, FvH4_6g35360, FvH4_7g14830,
FvH4_5g09040, FvH4_4g05960, FvH4_2g16790, FvH4_6g20300, FvH4_3g34580, FvH4_3g27800, FvH4_4g17190, FvH4_7g24650, FvH4_4g05890, FvH4_3g07470, FvH4_1g03770, FvH4_6g28050, FvH4_5g04500, FvH4_3g07660, FvH4_6g08930, FvH4_3g07480, FvH4_3g17851, FvH4_4g03900, FvH4_6g44241, FvH4_5g36290, FvH4_5g16910, FvH4_3g03300, FvH4_7g28620, FvH4_3g11730, FvH4_2g17440,
FvH4_1g08770, FvH4_7g27020, FvH4_7g24490, FvH4_2g29542, FvH4_7g14950, FvH4_3g09860, FvH4_2g36150, FvH4_7g31190, FvH4_1g04230, FvH4_3g03230, FvH4_3g44690, FvH4_1g04680, FvH4_5g31410, FvH4_6g52600, FvH4_4g28470, FvH4_5g24390, FvH4_1g24700, FvH4_7g25350, FvH4_2g17220, FvH4_4g11280, FvH4_3g10611, FvH4_6g38380, FvH4_7g16790, FvH4_7g30670, FvH4_5g16000,
FvH4_3g01490, FvH4_3g03560, FvH4_1g06260, FvH4_6g10210, FvH4_6g18180, FvH4_7g15080, FvH4_3g22260, FvH4_3g19680, FvH4_1g28110, FvH4_2g26330, FvH4_7g17860, FvH4_1g29430, FvH4_6g26290, FvH4_3g06960, FvH4_3g21310, FvH4_2g33300, FvH4_5g26710, FvH4_2g29544, FvH4_1g29920, FvH4_4g04300, FvH4_6g03300, FvH4_2g33850, FvH4_6g44063, FvH4_7g32610, FvH4_2g29290,
FvH4_6g18040, FvH4_1g16210, FvH4_3g17850, FvH4_6g03850, FvH4_6g13730, FvH4_1g05680, FvH4_2g08850, FvH4_6g45530, FvH4_5g10720, FvH4_1g15530, FvH4_2g11790, FvH4_1g12630, FvH4_2g12120, FvH4_3g26180, FvH4_4g36380, FvH4_4g02010, FvH4_6g28470, FvH4_5g37490, FvH4_6g05020, FvH4_3g17940, FvH4_5g04880, FvH4_4g10810, FvH4_5g03610, FvH4_2g32090, FvH4_1g11150,
FvH4_2g19550, FvH4_6g06970, FvH4_6g44064, FvH4_5g05950, FvH4_4g03810, FvH4_7g14840, FvH4_6g40620, FvH4_3g36200, FvH4_2g35440, FvH4_6g16160, FvH4_4g06060, FvH4_6g51830, FvH4_3g07490, FvH4_2g33931, FvH4_1g09820, FvH4_3g42190, FvH4_7g29180, FvH4_5g02670, FvH4_5g13671, FvH4_2g31250, FvH4_3g21150, FvH4_5g06360, FvH4_3g28740, FvH4_3g23120, FvH4_5g27210,
FvH4_6g36560, FvH4_3g43220, FvH4_3g07100, FvH4_6g15770, FvH4_5g02320, FvH4_6g38240, FvH4_5g11760, FvH4_2g04560, FvH4_3g27170, FvH4_6g44245, FvH4_6g06810, FvH4_6g13200, FvH4_1g03810, FvH4_4g13050, FvH4_7g06520, FvH4_3g40840, FvH4_7g28290, FvH4_5g28150, FvH4_3g02732, FvH4_6g53960, FvH4_7g17050, FvH4_6g09190, FvH4_4g20910, FvH4_2g19501, FvH4_7g14340,
FvH4_3g10285, FvH4_3g06860, FvH4_3g20780, FvH4_7g12170, FvH4_6g33720, FvH4_4g14910, FvH4_6g26300, FvH4_3g10530, FvH4_5g26360, FvH4_6g15040, FvH4_3g27000, FvH4_1g10250, FvH4_3g09090, FvH4_3g06140, FvH4_7g08930, FvH4_3g06840, FvH4_3g10180, FvH4_6g36540, FvH4_1g17990, FvH4_3g07044, FvH4_3g14340, FvH4_6g00270, FvH4_5g28620, FvH4_3g19922, FvH4_3g03350,
FvH4_2g32170, FvH4_3g20010, FvH4_1g09700, FvH4_1g14190, FvH4_2g40740, FvH4_7g27810, FvH4_5g17750, FvH4_3g19930, FvH4_7g05090, FvH4_3g17360, FvH4_3g10540, FvH4_4g34330, FvH4_7g05110, FvH4_5g07740, FvH4_4g01431, FvH4_6g45850, FvH4_7g20830, FvH4_6g22310, FvH4_3g05110, FvH4_1g01520, FvH4_4g05730, FvH4_7g31920, FvH4_6g10640, FvH4_4g19920, FvH4_5g06860,
FvH4_6g00520, FvH4_1g07530, FvH4_3g36210, FvH4_4g03000, FvH4_2g19200, FvH4_6g41790, FvH4_7g29840, FvH4_5g07580, FvH4_6g22890, FvH4_6g15210, FvH4_7g24920, FvH4_7g30170, FvH4_2g36560, FvH4_4g35620, FvH4_3g33900, FvH4_3g35290, FvH4_6g17880, FvH4_1g19010, FvH4_6g40570, FvH4_5g27170, FvH4_2g14410, FvH4_3g06740, FvH4_3g03301, FvH4_2g29850, FvH4_4g36460,
FvH4_7g26150, FvH4_6g34170, FvH4_3g03310, FvH4_5g13890, FvH4_6g45040, FvH4_6g09140, FvH4_6g20840, FvH4_6g35120, FvH4_2g16820, FvH4_1g16860, FvH4_5g35980, FvH4_3g21401, FvH4_2g30910, FvH4_2g41400, FvH4_3g36710, FvH4_3g03770, FvH4_3g03390, FvH4_7g10180, FvH4_3g03501, FvH4_5g33160, FvH4_6g09840, FvH4_5g17560, FvH4_5g31430, FvH4_3g02800, FvH4_5g17690,
FvH4_6g05800, FvH4_2g35260, FvH4_3g19030, FvH4_3g17841, FvH4_3g14670, FvH4_6g46830, FvH4_1g14270, FvH4_4g03530, FvH4_3g39010, FvH4_4g31680, FvH4_4g34360, FvH4_6g46680, FvH4_6g09640, FvH4_6g23080, FvH4_2g20790, FvH4_6g49600, FvH4_7g21500, FvH4_3g32520, FvH4_7g24242, FvH4_5g03260, FvH4_3g29430, FvH4_6g01120, FvH4_1g10470, FvH4_4g16761, FvH4_3g03240,
FvH4_7g28070, FvH4_1g04150, FvH4_2g16680, FvH4_1g13460, FvH4_6g51290, FvH4_2g31450, FvH4_7g06440, FvH4_2g23120, FvH4_3g26671, FvH4_5g24350, FvH4_3g15430, FvH4_3g10210, FvH4_5g32570, FvH4_6g44243, FvH4_6g12870, FvH4_2g34110, FvH4_2g34390, FvH4_3g07045, FvH4_6g03880, FvH4_3g19640, FvH4_2g41410, FvH4_7g18950, FvH4_5g17930, FvH4_4g28080, FvH4_5g23910,
FvH4_2g38010, FvH4_7g08820, FvH4_1g02650, FvH4_1g17250, FvH4_2g12360, FvH4_3g03521, FvH4_2g20750, FvH4_4g34900, FvH4_1g09030, FvH4_6g10120, FvH4_2g06730, FvH4_1g28510, FvH4_3g03243, FvH4_5g36723, FvH4_3g32300, FvH4_6g36490, FvH4_5g16770, FvH4_6g14920, FvH4_4g21450, FvH4_5g02060, FvH4_3g16190, FvH4_6g50970, FvH4_1g16861, FvH4_3g10350, FvH4_4g13110,
FvH4_3g02752, FvH4_4g24200, FvH4_1g07450, FvH4_4g28660, FvH4_6g27620, FvH4_5g10090, FvH4_3g07010, FvH4_6g11680, FvH4_4g19690, FvH4_3g03242, FvH4_1g28790, FvH4_5g15720, FvH4_7g27090, FvH4_6g37420, FvH4_1g05050, FvH4_1g18710, FvH4_6g04100, FvH4_3g23870, FvH4_6g09470, FvH4_6g41920, FvH4_5g16040, FvH4_7g20640, FvH4_4g25760, FvH4_6g34860, FvH4_6g09590,
FvH4_6g29840, FvH4_6g34160, FvH4_3g02990, FvH4_6g23050, FvH4_3g03520, FvH4_6g09020, FvH4_5g05170, FvH4_6g33020, FvH4_5g26740, FvH4_7g16160, FvH4_6g08170, FvH4_1g06420, FvH4_c6g00040, FvH4_2g23150, FvH4_6g04990, FvH4_3g27680, FvH4_3g27610, FvH4_5g05780, FvH4_6g15560, FvH4_3g03450, FvH4_3g24360, FvH4_3g04200, FvH4_7g06550, FvH4_3g42990, FvH4_4g31780,
FvH4_3g14180, FvH4_7g14180, FvH4_7g27212, FvH4_1g16211, FvH4_3g09660, FvH4_5g14850, FvH4_7g02340, FvH4_6g29380, FvH4_1g16750, FvH4_3g10284, FvH4_3g10281, FvH4_1g18670, FvH4_6g47810, FvH4_6g14570, FvH4_1g06180, FvH4_1g17410, FvH4_4g21440, FvH4_2g16320, FvH4_1g06220, FvH4_5g29100, FvH4_1g15440, FvH4_3g02820, FvH4_7g16980, FvH4_3g45820, FvH4_5g02450,
FvH4_2g28950, FvH4_2g40520, FvH4_3g04500, FvH4_5g07890, FvH4_6g39020, FvH4_4g30780, FvH4_2g29870, FvH4_4g12270, FvH4_3g08510, FvH4_2g38170, FvH4_6g44310, FvH4_3g40880, FvH4_1g05740, FvH4_1g19180, FvH4_4g26071, FvH4_4g33171, FvH4_3g02731, FvH4_1g01060, FvH4_3g03451, FvH4_3g31560, FvH4_3g03461, FvH4_2g35370, FvH4_6g42640, FvH4_3g03410, FvH4_3g08530,
FvH4_6g09230, FvH4_1g05460, FvH4_3g34090, FvH4_4g34550, FvH4_4g36790, FvH4_3g07620, FvH4_2g33870, FvH4_5g04350, FvH4_1g19171, FvH4_4g18100, FvH4_4g24900, FvH4_6g13180, FvH4_7g33641, FvH4_2g34570, FvH4_7g27170, FvH4_3g36850, FvH4_7g15060, FvH4_5g25310, FvH4_6g05000, FvH4_7g18280, FvH4_4g18200, FvH4_3g10390, FvH4_1g06040, FvH4_5g37480, FvH4_5g20210,
FvH4_3g02773, FvH4_5g22730, FvH4_1g25740, FvH4_6g53110, FvH4_3g01720, FvH4_2g18940, FvH4_3g20240, FvH4_2g35051, FvH4_5g31930, FvH4_7g23160

Protein modification > ADP-ribosylation (5):
FvH4_1g00120 FvH4_2g21980 FvH4_2g25840 FvH4_6g52520 FvH4_3g24670

Protein modification > tyrosine sulfation (1):
- FvH4_3g31960

Protein modification > S-nitrosylation (3):
FvH4_2g20240 FvH4_1g12360 FvH4_2g39210

Protein modification > S-glutathionylation (24):
- FvH4_1g12420
- FvH4_1g27790
- FvH4_2g20100
- FvH4_2g24940
- FvH4_2g24941
- FvH4_2g24950
- FvH4_2g24960
- FvH4_2g31700
- FvH4_3g08470
- FvH4_3g30690
- FvH4_4g06520
- FvH4_4g17430
- FvH4_4g17440
- FvH4_4g17471
- FvH4_4g17490
- FvH4_4g17491
- FvH4_4g17500
- FvH4_4g17501
- FvH4_4g23190
- FvH4_5g05560
- FvH4_5g05600
- FvH4_6g38840
- FvH4_6g51030
- FvH4_6g53900

Protein modification > hydroxylation (9):
- FvH4_1g11100
- FvH4_1g17210
- FvH4_2g03890
- FvH4_2g37990
- FvH4_4g11880
- FvH4_4g16790
- FvH4_6g49612
- FvH4_6g49620
- FvH4_7g29771
